Organism: Aquipseudomonas campi. Proteins placed by automatic annotation (unreviewed entries).

Sub-pathway: L-tryptophan from chorismate
Step 1 of 5: anthranilate synthase (EC 4.1.3.27). Genes: trpE (HNE05_20315, A0A6M8F9Q6)
  chorismate + L-glutamine = anthranilate + pyruvate + L-glutamate + H(+) [RHEA:21732]
Step 2 of 5: anthranilate phosphoribosyltransferase (EC 2.4.2.18). Genes: trpD (HNE05_20325, A0A6M8G0M0)
  N-(5-phospho-beta-D-ribosyl)anthranilate + diphosphate = 5-phospho-alpha-D-ribose 1-diphosphate + anthranilate [RHEA:11768]
Step 3 of 5: phosphoribosylanthranilate isomerase (EC 5.3.1.24). Genes: trpF (HNE05_10305, A0A6M8FI52)
  N-(5-phospho-beta-D-ribosyl)anthranilate = 1-(2-carboxyphenylamino)-1-deoxy-D-ribulose 5-phosphate [RHEA:21540]
Step 4 of 5: indole-3-glycerol-phosphate synthase (EC 4.1.1.48). Genes: trpC (HNE05_20330, A0A6M8FLU6)
  1-(2-carboxyphenylamino)-1-deoxy-D-ribulose 5-phosphate + H(+) = (1S,2R)-1-C-(indol-3-yl)glycerol 3-phosphate + CO2 + H2O [RHEA:23476]
Step 5 of 5: tryptophan synthase (EC 4.2.1.20). Genes: trpB (HNE05_17735, A0A6M8FKF7), trpA (HNE05_17740, A0A6M8FW71)
  (1S,2R)-1-C-(indol-3-yl)glycerol 3-phosphate + L-serine = D-glyceraldehyde 3-phosphate + L-tryptophan + H2O [RHEA:10532]

Pathway: L-tryptophan biosynthesis (amino-acid biosynthesis) in Aquipseudomonas campi.
